Nitrogen metabolism in Legionella cherrii ORW
Subsystem of EMBL GEMs Legionella cherrii ORW, a genome-scale metabolic model of Legionella cherrii ORW. It holds 5 reactions and 4 genes.
The model file names no subsystems; reactions are grouped by the subsystem or pathway that their identifiers have in BiGG, VMH, KEGG or MetaCyc, so a group may be only a fragment of its pathway.

1. Allantoinase, EC 3.5.2.5
   Allantoin + H2O → Allantoate + H+  (cytosol)
   Genes: WP_028380300.1

2. GLYCL 2, EC 2.1.2.10
   CO2 + 5,10-Methylenetetrahydrofolate + NADH + Ammonium → Glycine + NAD+ + 5,6,7,8-Tetrahydrofolate  (cytosol)
   Genes: WP_058388195.1

3. Carboxylic acid dissociation
   CO2 + H2O ⇌ Carbonic acid  (cytosol)
   Genes: WP_028380001.1

4. Nitric Oxide reductase (cytochrome b) periplasmic
   Menaquinol 8 [cytosol] + 2 Nitric oxide [periplasm] → Menaquinone 8 [cytosol] + H2O [periplasm] + Nitrous oxide [periplasm]
   Genes: WP_028382355.1

5. Ureidoglycolate hydrolase, EC 3.5.3.19
   2 H+ + H2O + (-)-Ureidoglycolate → CO2 + Glyoxylate + 2 Ammonium  (cytosol)

Genes: WP_028380300.1, WP_058388195.1, WP_028380001.1, WP_028382355.1